Organism: Aethionema arabicum
Source: PlantRegMap
Method: promoter motif matches that lie in conserved elements or pass the FunTFBS conservation filter

Targets with a functional binding site (FunTFBS) (40):
AA106G00013, AA12G00210, AA14G00032, AA14G00033, AA163G00001, AA17G00142, AA19G00161, AA21G00569, AA21G00570, AA26G00409, AA26G00693, AA274G00002, AA2G00034, AA30G00106, AA30G00151, AA30G00179, AA30G00275, AA31G00660, AA32G00300, AA32G00785, AA32G00873, AA32G00984, AA32G00991, AA32G01160, AA33G00140,
AA38G00113, AA40G00256, AA44G00233, AA50G00019, AA53G01402, AA58G00023, AA60G00192, AA60G00197, AA61G00393, AA65G00097, AA65G00172, AA71G00013, AA80G00011, AA8G00248, AA8G00355

Targets with a motif in a conserved element (88):
AA105G00034, AA10G00104, AA10G00299, AA10G00376, AA118G00073, AA123G00082, AA134G00042, AA13G00019, AA14G00049, AA1529G00001, AA167G00005, AA16G00108, AA19G00050, AA19G00173, AA19G00481, AA20G00094, AA21G00154, AA21G00217, AA21G00558, AA25G00100, AA25G00101, AA262G00004, AA26G00240, AA26G00721, AA29G00052,
AA29G00062, AA30G00280, AA30G00347, AA31G00343, AA31G00760, AA31G00773, AA31G00774, AA31G00778, AA31G00794, AA32G00232, AA32G00642, AA32G00760, AA32G00761, AA32G00762, AA32G00763, AA32G01129, AA33G00026, AA33G00324, AA35G00008, AA38G00047, AA38G00095, AA38G00096, AA39G00131, AA3G00319, AA40G00039,
AA40G00165, AA40G00321, AA40G00375, AA40G00438, AA41G00028, AA43G00079, AA44G00141, AA44G00378, AA44G00436, AA44G00518, AA46G00142, AA46G00216, AA4G00092, AA53G00290, AA53G00508, AA53G00785, AA53G01123, AA53G01143, AA53G01360, AA57G00239, AA57G00377, AA57G00446, AA5G00057, AA5G00242, AA61G00062,
AA61G00210, AA61G00641, AA62G00066, AA65G00099, AA6G00257, AA6G00287, AA79G00039, AA7G00003, AA81G00012, AA87G00158, AA87G00228, AA87G00289, AA89G00023

Regulon: AA3G00280 targets
